Organism: Clavibacter tessellarius. Proteins placed by automatic annotation (unreviewed entries).

Member: beta-ketoacyl-[acyl-carrier-protein] synthase I (EC 2.3.1.41); beta-ketoacyl-[acyl-carrier-protein] synthase II (EC 2.3.1.179). Genes: B5P24_12515 (A0A225CAH1)
  a fatty acyl-[ACP] + malonyl-[ACP] + H(+) = a 3-oxoacyl-[ACP] + holo-[ACP] + CO2 [RHEA:22836]
  (9Z)-hexadecenoyl-[ACP] + malonyl-[ACP] + H(+) = 3-oxo-(11Z)-octadecenoyl-[ACP] + holo-[ACP] + CO2 [RHEA:55040]
Other members. Genes: acpP (B5P24_12510, A0A154V0D9)

Pathway: fatty acid biosynthesis (lipid metabolism) in Clavibacter tessellarius.
